L-threonine biosynthesis in Flavobacterium cheongpyeongense

Class: Amino-acid biosynthesis. Proteins placed by automatic annotation (unreviewed entries).

Sub-pathway: L-threonine from L-aspartate
Step 1 of 5: aspartate kinase (EC 2.7.2.4). Genes: DMB65_13875 (A0A2V4BMT2)
  L-aspartate + ATP = 4-phospho-L-aspartate + ADP [RHEA:23776]
Step 1 of 5: aspartate kinase (EC 2.7.2.4); homoserine dehydrogenase (EC 1.1.1.3). Genes: DMB65_20645 (A0A2V4BJY2), DMB65_06075 (A0A2V4BR30)
  L-aspartate + ATP = 4-phospho-L-aspartate + ADP [RHEA:23776]
  L-homoserine + NAD(+) = L-aspartate 4-semialdehyde + NADH + H(+) [RHEA:15757]
  L-homoserine + NADP(+) = L-aspartate 4-semialdehyde + NADPH + H(+) [RHEA:15761]
Step 2 of 5: aspartate-semialdehyde dehydrogenase (EC 1.2.1.11). Genes: asd (DMB65_06890, A0A2V4BSQ2)
  L-aspartate 4-semialdehyde + phosphate + NADP(+) = 4-phospho-L-aspartate + NADPH + H(+) [RHEA:24284]
Step 4 of 5: homoserine kinase (EC 2.7.1.39). Genes: thrB (DMB65_20640, A0A2V4BJC6)
  L-homoserine + ATP = O-phospho-L-homoserine + ADP + H(+) [RHEA:13985]
Step 5 of 5: threonine synthase (EC 4.2.3.1). Genes: DMB65_20635 (A0A2V4BMK7)
  O-phospho-L-homoserine + H2O = L-threonine + phosphate [RHEA:10840]
